# Lysine degradation - Caldimonas brevitalea
KEGG pathway pbh00310
Organism: Caldimonas brevitalea (Prokaryotes > Bacteria > Betaproteobacteria > Caldimonas)
Genes are placed on KEGG's reference pathway by orthology. The organism may not use every step.
Class: Metabolism > Amino acid metabolism

Reactions
- 5-Oxopentanoate <=> Glutarate. 5-Oxopentanoate + NAD+ + H2O <=> Glutarate + NADH + H+ (R02401, EC 1.2.1.20). Catalysed by succinate-semialdehyde dehydrogenase / glutarate-semialdehyde dehydrogenase: gabD (AAW51_1678).
- Glutarate => Glutaryl-CoA. Glutarate + Succinyl-CoA <=> Glutaryl-CoA + Succinate (R13035, EC 2.8.3.-). Catalysed by glutaryl-CoA transferase: AAW51_4366.
- Glutaryl-CoA => Crotonoyl-CoA. Glutaryl-CoA + Electron-transferring flavoprotein <=> Crotonoyl-CoA + Reduced electron-transferring flavoprotein + CO2 (R02488, EC 1.3.8.6). Catalysed by glutaryl-CoA dehydrogenase: AAW51_4365.
- Crotonoyl-CoA => (S)-3-Hydroxybutanoyl-CoA. (S)-3-Hydroxybutanoyl-CoA <=> Crotonoyl-CoA + H2O (R03026, EC 4.2.1.17). Catalysed by enoyl-CoA hydratase: paaF (AAW51_4495).
- Acetoacetyl-CoA => Acetyl-CoA. 2 Acetyl-CoA <=> CoA + Acetoacetyl-CoA (R00238, EC 2.3.1.9). Catalysed by acetyl-CoA C-acetyltransferase: AAW51_2904, AAW51_4699.
- L-2-Aminoadipate 6-semialdehyde <=> L-2-Aminoadipate (R13037). Catalysed by L-aminoadipate-semialdehyde dehydrogenase: AAW51_3097.
- [Dihydrolipoyllysine-residue succinyltransferase] S-glutaryldihydrolipoyllysine => Glutaryl-CoA. Glutaryl-CoA + Enzyme N6-(dihydrolipoyl)lysine <=> CoA + [Dihydrolipoyllysine-residue succinyltransferase] S-glutaryldihydrolipoyllysine (R02571, EC 2.3.1.61). Catalysed by 2-oxoglutarate dehydrogenase E2 component (dihydrolipoamide succinyltransferase): AAW51_2274.
- Enzyme N6-(dihydrolipoyl)lysine => Enzyme N6-(lipoyl)lysine. Enzyme N6-(dihydrolipoyl)lysine + NAD+ <=> Enzyme N6-(lipoyl)lysine + NADH + H+ (R07618, EC 1.8.1.4). Catalysed by dihydrolipoyl dehydrogenase: AAW51_2275, AAW51_3168.
- Acetoacetate + Butanoyl-CoA => Acetoacetyl-CoA. Butanoyl-CoA + Acetoacetate <=> Butanoic acid + Acetoacetyl-CoA (R01365, EC 2.8.3.9). Catalysed by acetate CoA/acetoacetate CoA-transferase alpha subunit: atoD (AAW51_0877); acetate CoA/acetoacetate CoA-transferase beta subunit: AAW51_0375, atoA (AAW51_0878).
- D-Lysine <=> 6-Amino-2-oxohexanoate. D-Lysine + 2-Oxo acid <=> 6-Amino-2-oxohexanoate + D-Amino acid (R02851, EC 2.6.1.21). Catalysed by D-alanine transaminase: dat (AAW51_0912).
- 4-Trimethylammoniobutanal => 4-Trimethylammoniobutanoate. 4-Trimethylammoniobutanal + NAD+ + H2O <=> 4-Trimethylammoniobutanoate + NADH + H+ (R03283, EC 1.2.1.3). Catalysed by aldehyde dehydrogenase (NAD+): AAW51_3544.
